Pathway: Pyrimidine metabolism - Bradyrhizobium arachidis
KEGG pathway barh00240
Organism: Bradyrhizobium arachidis (Prokaryotes > Bacteria > Alphaproteobacteria > Bradyrhizobium)
Derived from the reference map by orthology, which does not show that the pathway is active here.
Class: Metabolism > Nucleotide metabolism

## Pyrimidine ribonucleotide biosynthesis, UMP => UDP/UTP,CDP/CTP (module M00052, complete in this genome)
Step 1: UMP <=> UDP. ATP + UMP <=> ADP + UDP (R00158, EC 2.7.4.22). Catalysed by uridylate kinase: WN72_27225.
Step 2: UDP <=> UTP. ATP + UDP <=> ADP + UTP (R00156, EC 2.7.4.6). Catalysed by nucleoside-diphosphate kinase: WN72_22215.
Step 3: UTP => CTP. ATP + UTP + Ammonia <=> ADP + Orthophosphate + CTP (R00571, EC 6.3.4.2). Catalysed by CTP synthase: WN72_26990. Alternatively: ATP + UTP + L-Glutamine + H2O <=> ADP + Orthophosphate + CTP + L-Glutamate (R00573, EC 6.3.4.2). Catalysed by CTP synthase: WN72_26990.
Step 4: CTP <=> CDP. ATP + CDP <=> ADP + CTP (R00570, EC 2.7.4.6). Catalysed by nucleoside-diphosphate kinase: WN72_22215.

## De novo pyrimidine biosynthesis, glutamine (+ PRPP) => UMP (module M00051, partly present)
Step 1: L-Glutamine => Carbamoyl phosphate. 2 ATP + L-Glutamine + HCO3- + H2O <=> 2 ADP + Orthophosphate + L-Glutamate + Carbamoyl phosphate (R00575, EC 6.3.5.5). Catalysed by carbamoyl-phosphate synthase large subunit: WN72_31430, WN72_41935; carbamoyl-phosphate synthase small subunit: WN72_41905.
Step 2: Carbamoyl phosphate => N-Carbamoyl-L-aspartate. Carbamoyl phosphate + L-Aspartate <=> Orthophosphate + N-Carbamoyl-L-aspartate (R01397, EC 2.1.3.2). Catalysed by aspartate carbamoyltransferase catalytic subunit: pyrB (WN72_28385).
Step 3: N-Carbamoyl-L-aspartate <=> (S)-Dihydroorotate. (S)-Dihydroorotate + H2O <=> N-Carbamoyl-L-aspartate (R01993, EC 3.5.2.3). Catalysed by dihydroorotase: WN72_13005, WN72_14015, WN72_19735, WN72_28390, WN72_46010.
Step 4: (S)-Dihydroorotate <=> Orotate. (S)-Dihydroorotate + Quinone <=> Orotate + Hydroquinone (R01868, EC 1.3.5.2). Catalysed by dihydroorotate dehydrogenase: WN72_03610.
Step 5: Orotate + 5-Phospho-alpha-D-ribose 1-diphosphate <=> Orotidine 5'-phosphate. Orotidine 5'-phosphate + Diphosphate <=> Orotate + 5-Phospho-alpha-D-ribose 1-diphosphate (R01870, EC 2.4.2.10). Catalysed by orotate phosphoribosyltransferase: WN72_03670.
Step 6: Orotidine 5'-phosphate => UMP. Orotidine 5'-phosphate <=> UMP + CO2 (R00965, EC 4.1.1.23). Catalysed by orotidine-5'-phosphate decarboxylase: WN72_00815.

## Pyrimidine deoxyribonucleotide biosynthesis, UDP => dTTP (module M00938, partly present)
Step 1: UDP => dUDP. dUDP + Thioredoxin disulfide + H2O <=> Thioredoxin + UDP (R02018, EC 1.17.4.1). Catalysed by ribonucleoside-diphosphate reductase alpha chain: WN72_23515.
Step 2: dUDP <=> dUTP. ATP + dUDP <=> ADP + dUTP (R02331, EC 2.7.4.6). Catalysed by nucleoside-diphosphate kinase: WN72_22215.
Step 3: dUTP => dUMP. dUTP + H2O <=> dUMP + Diphosphate (R02100, EC 3.6.1.23). Catalysed by dUTP diphosphatase: WN72_00390.
Step 4: dUMP => dTMP. dUMP + 5,10-Methylenetetrahydrofolate <=> Dihydrofolate + dTMP (R02101, EC 2.1.1.45). Catalysed by thymidylate synthase: WN72_37220.
Step 5: dTMP => dTDP. ATP + dTMP <=> ADP + dTDP (R02094, EC 2.7.4.9). Catalysed by dTMP kinase: WN72_25485.
Step 6: dTDP <=> dTTP. ATP + dTDP <=> ADP + dTTP (R02093, EC 2.7.4.6). Catalysed by nucleoside-diphosphate kinase: WN72_22215.

## Pyrimidine degradation, uracil => beta-alanine, thymine => 3-aminoisobutanoate (module M00046, partly present)
Step 1: Uracil <=> 5,6-Dihydrouracil. Reaction R00978 or R00977. No gene is listed for this step.
Step 2: 5,6-Dihydrouracil <=> 3-Ureidopropionate. 5,6-Dihydrouracil + H2O <=> 3-Ureidopropionate (R02269, EC 3.5.2.2). Catalysed by dihydropyrimidinase: hydA (WN72_19670), hydA (WN72_19715), hydA (WN72_43290).
Step 3: 3-Ureidopropionate => beta-Alanine. 3-Ureidopropionate + H2O <=> beta-Alanine + CO2 + Ammonia (R00905, EC 3.5.1.6). Catalysed by beta-ureidopropionase / N-carbamoyl-L-amino-acid hydrolase: WN72_16010, WN72_34840.
Step 4: New starting compound: Thymine <=> (R)-5,6-Dihydrothymine. Reaction R01415 or R11026. No gene is listed for this step.
Step 5: (R)-5,6-Dihydrothymine <=> (R)-3-Ureidoisobutyrate. (R)-5,6-Dihydrothymine + H2O <=> (R)-3-Ureidoisobutyrate (R03055, EC 3.5.2.2). Catalysed by dihydropyrimidinase: hydA.
Step 6: (R)-3-Ureidoisobutyrate => (R)-3-Amino-2-methylpropanoate. (R)-3-Ureidoisobutyrate + H2O <=> (R)-3-Amino-2-methylpropanoate + CO2 + Ammonia (R04666, EC 3.5.1.6). Catalysed by beta-ureidopropionase / N-carbamoyl-L-amino-acid hydrolase: WN72_16010, WN72_34840.

## Deoxyribonucleotide biosynthesis, ADP/GDP/CDP/UDP => dATP/dGTP/dCTP/dUTP (module M00053, partly present)
Step 1: ADP => dADP. dADP + Thioredoxin disulfide + H2O <=> Thioredoxin + ADP (R02017, EC 1.17.4.1). Catalysed by ribonucleoside-diphosphate reductase alpha chain: WN72_23515.
Step 2: dADP => dATP. ATP + dADP <=> ADP + dATP (R01137, EC 2.7.4.6). Catalysed by nucleoside-diphosphate kinase: WN72_22215.
Step 3: New starting compound: GDP => dGDP. dGDP + Thioredoxin disulfide + H2O <=> GDP + Thioredoxin (R02019, EC 1.17.4.1). Catalysed by ribonucleoside-diphosphate reductase alpha chain: WN72_23515.
Step 4: dGDP => dGTP. ATP + dGDP <=> ADP + dGTP (R01857, EC 2.7.4.6). Catalysed by nucleoside-diphosphate kinase: WN72_22215.
Step 5: New starting compound: CDP => dCDP. dCDP + Thioredoxin disulfide + H2O <=> Thioredoxin + CDP (R02024, EC 1.17.4.1). Catalysed by ribonucleoside-diphosphate reductase alpha chain: WN72_23515.
Step 6: dCDP <=> dCTP. ATP + dCDP <=> ADP + dCTP (R02326, EC 2.7.4.6). Catalysed by nucleoside-diphosphate kinase: WN72_22215.
Step 7: New starting compound: UDP => dUDP. Reaction R02018 (WN72_23515), as in step 1 of module M00938.
Step 8: dUDP <=> dUTP. Reaction R02331 (WN72_22215), as in step 2 of module M00938.

## Further reactions
- 3-Oxopropanoate => 3-Hydroxypropanoate. 3-Hydroxypropanoate + NADP+ <=> 3-Oxopropanoate + NADPH + H+ (R09289, EC 1.1.1.-). Catalysed by 3-hydroxy acid dehydrogenase / malonic semialdehyde reductase: WN72_39965.
- Uracil => UMP. UMP + Diphosphate <=> Uracil + 5-Phospho-alpha-D-ribose 1-diphosphate (R00966, EC 2.4.2.9). Catalysed by uracil phosphoribosyltransferase: WN72_38835, WN72_41365; pyrimidine operon attenuation protein / uracil phosphoribosyltransferase: WN72_09680.
- UMP => Uridine. UMP + H2O <=> Uridine + Orthophosphate (R00963, EC 3.1.3.5). Catalysed by 5'-nucleotidase: WN72_13855; 5'/3'-nucleotidase: WN72_26700.
- Uridine => UMP. ATP + Uridine <=> ADP + UMP (R00964, EC 2.7.1.48). Catalysed by uridine kinase: WN72_30480.
- Uridine => UMP. UTP + Uridine <=> UDP + UMP (R00967). Catalysed by uridine kinase: WN72_30480.
- Uridine => UMP. GTP + Uridine <=> GDP + UMP (R00968, EC 2.7.1.48). Catalysed by uridine kinase: WN72_30480.
- Uridine => UMP. ITP + Uridine <=> IDP + UMP (R00970). Catalysed by uridine kinase: WN72_30480.
- Uridine => UMP. dGTP + Uridine <=> dGDP + UMP (R01880). Catalysed by uridine kinase: WN72_30480.
- Uridine => UMP. dTTP + Uridine <=> dTDP + UMP (R02097). Catalysed by uridine kinase: WN72_30480.
- Uridine => UMP. dCTP + Uridine <=> dCDP + UMP (R02327). Catalysed by uridine kinase: WN72_30480.
- Uridine => UMP. dUTP + Uridine <=> dUDP + UMP (R02332). Catalysed by uridine kinase: WN72_30480.
- dUMP => dUDP. ATP + dUMP <=> ADP + dUDP (R02098, EC 2.7.4.9). Catalysed by dTMP kinase: WN72_25485.
- dUMP => Deoxyuridine. dUMP + H2O <=> Deoxyuridine + Orthophosphate (R02102, EC 3.1.3.5, 3.1.3.89). Catalysed by 5'-nucleotidase: WN72_13855; 5'/3'-nucleotidase: WN72_26700; 5'-nucleotidase: WN72_12990.
- dTMP => Thymidine. dTMP + H2O <=> Thymidine + Orthophosphate (R01569, EC 3.1.3.5, 3.1.3.89). Catalysed by 5'-nucleotidase: WN72_13855; 5'/3'-nucleotidase: WN72_26700; 5'-nucleotidase: WN72_12990.
- dTTP => dTMP. dTTP + H2O <=> dTMP + Diphosphate (R11323, EC 3.6.1.9). Catalysed by nucleoside triphosphate diphosphatase: WN72_25275.
- UTP => UMP. UTP + H2O <=> UMP + Diphosphate (R00662, EC 3.6.1.9). Catalysed by nucleoside triphosphate diphosphatase: WN72_25275.
- CTP => CMP. CTP + H2O <=> CMP + Diphosphate (R00515, EC 3.6.1.9). Catalysed by nucleoside triphosphate diphosphatase: WN72_25275.
- Cytosine => Uracil. Cytosine + H2O <=> Uracil + Ammonia (R00974, EC 3.5.4.1). Catalysed by cytosine/creatinine deaminase: WN72_20680; cytosine/creatinine deaminase: WN72_26880.
- Cytidine => CMP. ATP + Cytidine <=> ADP + CMP (R00513, EC 2.7.1.48). Catalysed by uridine kinase: WN72_30480.
- CMP => Cytidine. CMP + H2O <=> Cytidine + Orthophosphate (R00511, EC 3.1.3.5). Catalysed by 5'-nucleotidase: WN72_13855; 5'/3'-nucleotidase: WN72_26700.
- Cytidine => CMP. UTP + Cytidine <=> UDP + CMP (R00516). Catalysed by uridine kinase: WN72_30480.
- CMP <=> CDP. ATP + CMP <=> ADP + CDP (R00512, EC 2.7.4.25). Catalysed by CMP/dCMP kinase: WN72_00485.
- dCMP => Deoxycytidine. dCMP + H2O <=> Deoxycytidine + Orthophosphate (R01664, EC 3.1.3.5, 3.1.3.89). Catalysed by 5'-nucleotidase: WN72_13855; 5'/3'-nucleotidase: WN72_26700; 5'-nucleotidase: WN72_12990.
- dCMP <=> dCDP. ATP + dCMP <=> ADP + dCDP (R01665, EC 2.7.4.25). Catalysed by CMP/dCMP kinase: WN72_00485.
- 2'-Deoxy-5-hydroxymethylcytidine-5'-diphosphate => 2'-Deoxy-5-hydroxymethylcytidine-5'-triphosphate. 2'-Deoxy-5-hydroxymethylcytidine-5'-diphosphate + ATP <=> 2'-Deoxy-5-hydroxymethylcytidine-5'-triphosphate + ADP (R00139, EC 2.7.4.6). Catalysed by nucleoside-diphosphate kinase: WN72_22215.
- dCTP => dUTP. dCTP + H2O <=> dUTP + Ammonia (R02325, EC 3.5.4.13). Catalysed by dCTP deaminase: WN72_03430.
- Cytidine => CMP. GTP + Cytidine <=> GDP + CMP (R00517, EC 2.7.1.48). Catalysed by uridine kinase: WN72_30480.
- Cytidine => CMP. dATP + Cytidine <=> dADP + CMP (R01548). Catalysed by uridine kinase: WN72_30480.
- Cytidine => CMP. dGTP + Cytidine <=> dGDP + CMP (R02091). Catalysed by uridine kinase: WN72_30480.
- Cytidine => CMP. dCTP + Cytidine <=> dCDP + CMP (R02371). Catalysed by uridine kinase: WN72_30480.
- Cytidine => CMP. dUTP + Cytidine <=> dUDP + CMP (R02372). Catalysed by uridine kinase: WN72_30480.
- 5-Methylcytosine => Thymine. 5-Methylcytosine + H2O <=> Thymine + Ammonia (R01411, EC 3.5.4.1). Catalysed by cytosine/creatinine deaminase: WN72_20680; cytosine/creatinine deaminase: WN72_26880.
- 2',3'-Cyclic UMP => 3'-UMP. 2',3'-Cyclic UMP + H2O <=> 3'-UMP (R03538, EC 3.1.4.16). Catalysed by 2',3'-cyclic-nucleotide 2'-phosphodiesterase: WN72_06775.
- 3'-UMP => Uridine. 3'-UMP + H2O <=> Uridine + Orthophosphate (R01877, EC 3.1.3.6). Catalysed by 5'/3'-nucleotidase: WN72_26700.
- 2',3'-Cyclic CMP => 3'-CMP. 2',3'-Cyclic CMP + H2O <=> 3'-CMP (R03929, EC 3.1.4.16). Catalysed by 2',3'-cyclic-nucleotide 2'-phosphodiesterase: WN72_06775.
- 3'-CMP => Cytidine. 3'-CMP + H2O <=> Cytidine + Orthophosphate (R02370, EC 3.1.3.6). Catalysed by 5'/3'-nucleotidase: WN72_26700.

## Modules complete in this genome
- Pyrimidine ribonucleotide biosynthesis, UMP => UDP/UTP,CDP/CTP (M00052)
